Nitrate reduction (assimilation) in Halobacillus mangrovi

Class: Nitrogen metabolism. Proteins placed by automatic annotation (unreviewed entries).

Other members. Genes: HM131_07025 (A0A1W5ZTI0)
